# Arginine biosynthesis - Anopheles gambiae (malaria mosquito)
KEGG pathway aga00220
Organism: Anopheles gambiae (malaria mosquito) (Eukaryotes > Animals > Insects > Diptera)
The steps and any description are KEGG's general ones. This genome's genes are matched to them by orthology.
Class: Metabolism > Amino acid metabolism

## Ornithine-ammonia cycle (module M00978, partly present)
1) Ammonia => L-Glutamine. ATP + L-Glutamate + Ammonia <=> ADP + Orthophosphate + L-Glutamine (R00253, EC 6.3.1.2). Catalysed by glutamine synthetase: Gs2 (1273608), 1279950.
2) L-Glutamine => Carbamoyl phosphate. 2 ATP + L-Glutamine + HCO3- + H2O <=> 2 ADP + Orthophosphate + L-Glutamate + Carbamoyl phosphate (R00575, EC 6.3.5.5). Catalysed by carbamoyl-phosphate synthase / aspartate carbamoyltransferase / dihydroorotase: rudimentary (1271961).
3) Carbamoyl phosphate => L-Citrulline. Reaction R01398. No gene is listed for this step.
4) L-Citrulline => N-(L-Arginino)succinate. ATP + L-Citrulline + L-Aspartate <=> AMP + Diphosphate + N-(L-Arginino)succinate (R01954, EC 6.3.4.5). Catalysed by argininosuccinate synthase: Ass (1272938).
5) N-(L-Arginino)succinate => L-Arginine. N-(L-Arginino)succinate <=> Fumarate + L-Arginine (R01086, EC 4.3.2.1). Catalysed by argininosuccinate lyase: Argl (1277818).
6) L-Arginine => CO2 + Ammonia. Reaction R13308. No gene is listed for this step.

## Further reactions
N-Acetylornithine => L-Ornithine. N-Acetylornithine + H2O <=> Acetate + L-Ornithine (R00669, EC 3.5.1.14). Catalysed by aminoacylase: 1272425.
L-Arginine => L-Ornithine + Urea. L-Arginine + H2O <=> L-Ornithine + Urea (R00551, EC 3.5.3.1). Catalysed by arginase: arg (1275644).
L-Glutamate <=> Ammonia. L-Glutamate + NAD+ + H2O <=> 2-Oxoglutarate + Ammonia + NADH + H+ (R00243, EC 1.4.1.3). Catalysed by glutamate dehydrogenase (NAD(P)+): bb8 (1275909), Gdh (1274510).
L-Glutamate <=> Ammonia. L-Glutamate + NADP+ + H2O <=> 2-Oxoglutarate + Ammonia + NADPH + H+ (R00248, EC 1.4.1.3). Catalysed by glutamate dehydrogenase (NAD(P)+): bb8, Gdh.
L-Arginine <=> L-Citrulline. 2 L-Arginine + 4 Oxygen + 3 NADPH + 3 H+ <=> 2 Nitric oxide + 2 L-Citrulline + 3 NADP+ + 4 H2O (R00557, EC 1.14.13.39). Catalysed by nitric-oxide synthase, brain: Nos (1277726).
L-Glutamine => Ammonia. L-Glutamine + H2O <=> L-Glutamate + Ammonia (R00256, EC 6.3.5.5). Catalysed by carbamoyl-phosphate synthase / aspartate carbamoyltransferase / dihydroorotase: rudimentary.
2-Oxoglutarate => L-Glutamate. L-Alanine + 2-Oxoglutarate <=> Pyruvate + L-Glutamate (R00258, EC 2.6.1.2). Catalysed by alanine transaminase: 1277418.
2-Oxoglutarate => L-Glutamate. L-Aspartate + 2-Oxoglutarate <=> Oxaloacetate + L-Glutamate (R00355, EC 2.6.1.1). Catalysed by aspartate aminotransferase, cytoplasmic: Got1 (1273967); aspartate aminotransferase, mitochondrial: Got2 (1279074).
